Organism: Francisella opportunistica. Proteins placed by automatic annotation (unreviewed entries).

Member: D-alanine--D-alanine ligase (EC 6.3.2.4). Genes: ddl (CGC43_00615, A0A345JPE9)
  2 D-alanine + ATP = D-alanyl-D-alanine + ADP + phosphate + H(+) [RHEA:11224]
Member: UDP-N-acetylmuramate dehydrogenase (EC 1.3.1.98). Genes: murB (CGC43_06790, A0A345JSK8)
  UDP-N-acetyl-alpha-D-muramate + NADP(+) = UDP-N-acetyl-3-O-(1-carboxyvinyl)-alpha-D-glucosamine + NADPH + H(+) [RHEA:12248]
Member: glutamate racemase (EC 5.1.1.3). Genes: murI (CGC43_03335, A0A345JQT2)
  L-glutamate = D-glutamate [RHEA:12813]
Member: UDP-N-acetylmuramoyl-L-alanine--D-glutamate ligase (EC 6.3.2.9). Genes: murD (CGC43_06305, A0A345JSC6)
  UDP-N-acetyl-alpha-D-muramoyl-L-alanine + D-glutamate + ATP = UDP-N-acetyl-alpha-D-muramoyl-L-alanyl-D-glutamate + ADP + phosphate + H(+) [RHEA:16429]
Member: UDP-N-acetylmuramate--L-alanine ligase (EC 6.3.2.8). Genes: murC (CGC43_00235, A0A345JP80)
  UDP-N-acetyl-alpha-D-muramate + L-alanine + ATP = UDP-N-acetyl-alpha-D-muramoyl-L-alanine + ADP + phosphate + H(+) [RHEA:23372]
Member: peptidoglycan glycosyltransferase (EC 2.4.99.28). Genes: ftsW (CGC43_06300, A0A345JSC5)
  [GlcNAc-(1->4)-Mur2Ac(oyl-L-Ala-gamma-D-Glu-L-Lys-D-Ala-D-Ala)](n)-di-trans,octa-cis-undecaprenyl diphosphate + beta-D-GlcNAc-(1->4)-Mur2Ac(oyl-L-Ala-gamma-D-Glu-L-Lys-D-Ala-D-Ala)-di-trans,octa-cis-undecaprenyl diphosphate = [GlcNAc-(1->4)-Mur2Ac(oyl-L-Ala-gamma-D-Glu-L-Lys-D-Ala-D-Ala)](n+1)-di-trans,octa-cis-undecaprenyl diphosphate + di-trans,octa-cis-undecaprenyl diphosphate + H(+) [RHEA:23708]
Member: UDP-N-acetylmuramoyl-tripeptide--D-alanyl-D-alanine ligase (EC 6.3.2.10). Genes: murF (CGC43_06400, A0A345JSE4)
  D-alanyl-D-alanine + UDP-N-acetyl-alpha-D-muramoyl-L-alanyl-gamma-D-glutamyl-meso-2,6-diaminopimelate + ATP = UDP-N-acetyl-alpha-D-muramoyl-L-alanyl-gamma-D-glutamyl-meso-2,6-diaminopimeloyl-D-alanyl-D-alanine + ADP + phosphate + H(+) [RHEA:28374]
Member: phospho-N-acetylmuramoyl-pentapeptide-transferase (EC 2.7.8.13). Genes: mraY (CGC43_06310, A0A345JSC7)
  UDP-N-acetyl-alpha-D-muramoyl-L-alanyl-gamma-D-glutamyl-meso-2,6-diaminopimeloyl-D-alanyl-D-alanine + di-trans,octa-cis-undecaprenyl phosphate = di-trans,octa-cis-undecaprenyl diphospho-N-acetyl-alpha-D-muramoyl-L-alanyl-D-glutamyl-meso-2,6-diaminopimeloyl-D-alanyl-D-alanine + UMP [RHEA:28386]
Member: undecaprenyldiphospho-muramoylpentapeptide beta-N-acetylglucosaminyltransferase (EC 2.4.1.227). Genes: murG (CGC43_03230, A0A345JQR1)
  di-trans,octa-cis-undecaprenyl diphospho-N-acetyl-alpha-D-muramoyl-L-alanyl-D-glutamyl-meso-2,6-diaminopimeloyl-D-alanyl-D-alanine + UDP-N-acetyl-alpha-D-glucosamine = di-trans,octa-cis-undecaprenyl diphospho-[N-acetyl-alpha-D-glucosaminyl-(1->4)]-N-acetyl-alpha-D-muramoyl-L-alanyl-D-glutamyl-meso-2,6-diaminopimeloyl-D-alanyl-D-alanine + UDP + H(+) [RHEA:31227]
Other members. Genes: mviN (CGC43_01270, A0A345JPR9), ftsI (CGC43_02635, A0A345JQF3), CGC43_03985 (A0A345JR54), murE (CGC43_06410, A0A345JSE6)

Pathway: peptidoglycan biosynthesis (cell wall biogenesis) in Francisella opportunistica.
